EMBL GEMs Streptomyces albus subsp albus NRRL B 1811: Aromatic Compounds Degradation, B Ketoadipate pathway
Organism: Streptomyces albus subsp albus NRRL B 1811
7 reactions and 2 genes.
The model file names no subsystems; reactions are grouped by the subsystem or pathway that their identifiers have in BiGG, VMH, KEGG or MetaCyc, so a group may be only a fragment of its pathway.

- H+ + Nicotinamide adenine dinucleotide - reduced + O2 + Benzoate => Nicotinamide adenine dinucleotide + Cis-1,2-Dihydroxycyclohexa-3,5-diene-1-carboxylate in the cytosol. Benzoate 1,2-dioxygenase (EC 1.14.12.10), no gene assigned.
- Nicotinamide adenine dinucleotide + Cis-1,2-Dihydroxycyclohexa-3,5-diene-1-carboxylate => CO2 + Nicotinamide adenine dinucleotide - reduced + Catechol in the cytosol. 1,2-dihydrodihydroxybenzoate dehydrogenase (EC 1.3.1.25), no gene assigned.
- O2 + Catechol => 2 H+ + Cis,cis-Muconate in the cytosol. Catechol 1,2-dioxygenase; (EC 1.13.11.1), encoded by WP_031026611.1.
- H+ + Cis,cis-Muconate <=> Mucolactone in the cytosol. Muconate cycloisomerase (EC 5.5.1.1), no gene assigned.
- Mucolactone <=> 5-Oxo-4,5-dihydrofuran-2-acetate in the cytosol. Mucolactone isomerase (EC 5.3.3.4), no gene assigned.
- H2O + 5-Oxo-4,5-dihydrofuran-2-acetate => H+ + 3-Oxoadipate in the cytosol. 3-oxoadipate enol-lactone hydrolase (EC 3.1.1.24), encoded by pcaDC [WP_016470625_1].
- Succinyl-CoA + 3-Oxoadipate => 3-Oxoadipyl-CoA + Succinate in the cytosol. 3-oxoadipate CoA-transferase (EC 2.8.3.6), no gene assigned.